Tricarboxylic acid cycle in Vibrio marinisediminis

Class: Carbohydrate metabolism. Proteins placed by automatic annotation (unreviewed entries).

Sub-pathway: isocitrate from oxaloacetate
Step 1 of 2: citrate synthase (unknown stereospecificity) (EC 2.3.3.16); citrate (Si)-synthase (EC 2.3.3.1). Genes: H2O73_14890 (A0A7W2FSY4)
  oxaloacetate + acetyl-CoA + H2O = citrate + CoA + H(+) [RHEA:16845]
Step 1 of 2: citrate synthase (unknown stereospecificity) (EC 2.3.3.16); citrate (Si)-synthase (EC 2.3.3.1); 2-methylcitrate synthase (EC 2.3.3.5). Genes: prpC (H2O73_02775, A0A7W2FNC2)
  oxaloacetate + acetyl-CoA + H2O = citrate + CoA + H(+) [RHEA:16845]
  propanoyl-CoA + oxaloacetate + H2O = (2S,3S)-2-methylcitrate + CoA + H(+) [RHEA:23780]
Step 2 of 2: aconitate hydratase (EC 4.2.1.3); 2-methylisocitrate dehydratase (EC 4.2.1.99). Genes: acnB (H2O73_07510, A0A7W2FQA0)
  citrate = D-threo-isocitrate [RHEA:10336]
  (2S,3R)-3-hydroxybutane-1,2,3-tricarboxylate = 2-methyl-cis-aconitate + H2O [RHEA:17941]

Sub-pathway: succinate from succinyl-CoA (ligase route)
Step 1 of 1: succinate--CoA ligase (ADP-forming) (EC 6.2.1.5); succinate--CoA ligase (GDP-forming) (EC 6.2.1.4). Genes: sucD (H2O73_14930, A0A7W2FT06), sucC (H2O73_14925, A0A7W2FT29)
  succinate + ATP + CoA = succinyl-CoA + ADP + phosphate [RHEA:17661]
  GTP + succinate + CoA = succinyl-CoA + GDP + phosphate [RHEA:22120]

Sub-pathway: fumarate from succinate (eukaryal route)
Step 1 of 1: succinate dehydrogenase (EC 1.3.5.1). Genes: sdhA (H2O73_14905, A0A7W2FSX0)
  a quinone + succinate = fumarate + a quinol [RHEA:40523]

Not placed at a step:
Other members. Genes: sdhD (H2O73_14900, A0A7W2FSV9)
